One subsystem of Vibrio_splendidus_S52_bc47_testmultiplegenomes (TheMEMOLab/SalmonMicrobialGenomeAtlas_SMGA), a genome-scale metabolic model of Vibrio splendidus: 7 reactions and 9 genes.
The model file names no subsystems; reactions are grouped by the subsystem or pathway that their identifiers have in BiGG, VMH, KEGG or MetaCyc, so a group may be only a fragment of its pathway.

reaction | equation | compartment | EC | gene rule | PMID
carbonate hydro lyase carbon dioxide forming | H+ + Bicarbonate <-> H2O + CO2 | cytosol | 4.2.1.1 | Vibrio_splendidus_S52_bc47__testmultiplegenomes.RAST.CDS.1583 | -
ammonia NAD plus oxidoreductase | H2O + Ammonium + NAD+ <-> 2 H+ + NADH + hdxlamn | cytosol | 1.7.1.10, 1.7.99.1 | Vibrio_splendidus_S52_bc47__testmultiplegenomes.RAST.CDS.4693 | -
nitrous oxide NAD plus oxidoreductase | H+ + NADH + 2 Nitric oxide -> H2O + NAD+ + Nitrous oxide | cytosol | 1.7.1.14 | Vibrio_splendidus_S52_bc47__testmultiplegenomes.RAST.CDS.4219 | -
ammonia ferricytochrome c oxidoreductase | 2 H2O + Ammonium + 6 Ferricytochrome c-553 <-> 8 H+ + 6 Ferrocytochrome c-553 + Nitrite | cytosol | 1.7.2.2 | Vibrio_splendidus_S52_bc47__testmultiplegenomes.RAST.CDS.2256 | -
NIRBD RXNc | 5 H+ + 3 NADH + Nitrite -> 2 H2O + Ammonium + 3 NAD+ | cytosol | 1.6.6.-, 1.7.1.15, 1.7.1.4 | Vibrio_splendidus_S52_bc47__testmultiplegenomes.RAST.CDS.3230 and (Vibrio_splendidus_S52_bc47__testmultiplegenomes.RAST.CDS.3228 or Vibrio_splendidus_S52_bc47__testmultiplegenomes.RAST.CDS.3550) and (Vibrio_splendidus_S52_bc47__testmultiplegenomes.RAST.CDS.3551 or Vibrio_splendidus_S52_bc47__testmultiplegenomes.RAST.CDS.3229) | -
Nitrite reductase NADPH | 5 H+ + 3 NADPH + Nitrite -> 2 H2O + Ammonium + 3 NADP+ | cytosol | 1.7.1.4 | (Vibrio_splendidus_S52_bc47__testmultiplegenomes.RAST.CDS.3550 or Vibrio_splendidus_S52_bc47__testmultiplegenomes.RAST.CDS.3228) or (Vibrio_splendidus_S52_bc47__testmultiplegenomes.RAST.CDS.3229 or Vibrio_splendidus_S52_bc47__testmultiplegenomes.RAST.CDS.3551) | -
carbamate hydro lyase | 2 H+ + cbmt -> CO2 + Ammonium | cytosol | 3.5.1.110, 4.2.1.104 | unknown gene | -

Subsystem: Nitrogen metabolism